Organism: Microbispora bryophytorum. Proteins placed by automatic annotation (unreviewed entries).

Member: ribonucleoside-diphosphate reductase (EC 1.17.4.1). Genes: GCM10011574_34260 (A0A8H9GZR9), nrdB (GCM10011574_34270, A0A8H9GZV1)
  a 2'-deoxyribonucleoside 5'-diphosphate + [thioredoxin]-disulfide + H2O = a ribonucleoside 5'-diphosphate + [thioredoxin]-dithiol [RHEA:23252]

Pathway: DNA replication (genetic information processing) in Microbispora bryophytorum.
